Organism: Arabidopsis thaliana
Source: MapMan bin assignment (MapMan store resource 532)

Genes assigned to this bin (1):
- AT3G15380 (Plasma-membrane choline transporter family protein)

MapMan bin: Solute transport > carrier-mediated transport > choline transporter (CHER/CTL1)
Identifier: 24.2.25
Parent bin: Solute transport > carrier-mediated transport
